# Diterpenoid biosynthesis - Nicotiana attenuata (coyote tobacco)
KEGG pathway nau00904
Organism: Nicotiana attenuata (coyote tobacco) (Eukaryotes > Plants > Eudicots > Nightshade family)
Derived from the reference map by orthology, which does not show that the pathway is active here.
Class: Metabolism > Metabolism of terpenoids and polyketides

[Gibberellin A12 biosynthesis, plants, GAPP => GA12 (module M00927, complete in this genome)]
1. Geranylgeranyl diphosphate <=> ent-Copalyl diphosphate (R02068, EC 5.5.1.13). Catalysed by ent-copalyl diphosphate synthase: 109217158, 109211878.
2. ent-Copalyl diphosphate => ent-Kaurene. ent-Copalyl diphosphate <=> ent-Kaurene + Diphosphate (R05092, EC 4.2.3.19). Catalysed by ent-kaurene synthase: 109234174.
3. ent-Kaurene => Kaur-16-en-18-ol. ent-Kaurene + [Reduced NADPH---hemoprotein reductase] + Oxygen <=> Kaur-16-en-18-ol + [Oxidized NADPH---hemoprotein reductase] + H2O (R06291, EC 1.14.14.86). Catalysed by ent-kaurene oxidase: 109224931.
4. Kaur-16-en-18-ol => Kaur-16-en-18-al. Kaur-16-en-18-ol + [Reduced NADPH---hemoprotein reductase] + Oxygen <=> Kaur-16-en-18-al + [Oxidized NADPH---hemoprotein reductase] + 2 H2O (R06292, EC 1.14.14.86). Catalysed by ent-kaurene oxidase: 109224931.
5. Kaur-16-en-18-al => Kaur-16-en-18-oic acid. Kaur-16-en-18-al + [Reduced NADPH---hemoprotein reductase] + Oxygen <=> Kaur-16-en-18-oic acid + [Oxidized NADPH---hemoprotein reductase] + H2O (R06293, EC 1.14.14.86). Catalysed by ent-kaurene oxidase: 109224931.
6. Kaur-16-en-18-oic acid => ent-7alpha-Hydroxykaur-16-en-19-oic acid. Kaur-16-en-18-oic acid + [Reduced NADPH---hemoprotein reductase] + Oxygen <=> ent-7alpha-Hydroxykaur-16-en-19-oic acid + [Oxidized NADPH---hemoprotein reductase] + H2O (R06294, EC 1.14.14.107). Catalysed by ent-kaurenoic acid monooxygenase: 109231433.
7. ent-7alpha-Hydroxykaur-16-en-19-oic acid => Gibberellin A12 aldehyde. ent-7alpha-Hydroxykaur-16-en-19-oic acid + [Reduced NADPH---hemoprotein reductase] + Oxygen <=> Gibberellin A12 aldehyde + [Oxidized NADPH---hemoprotein reductase] + 2 H2O (R06295, EC 1.14.14.107). Catalysed by ent-kaurenoic acid monooxygenase: 109231433.
8. Gibberellin A12 aldehyde => Gibberellin A12. Gibberellin A12 aldehyde + [Reduced NADPH---hemoprotein reductase] + Oxygen <=> Gibberellin A12 + [Oxidized NADPH---hemoprotein reductase] + H2O (R06297, EC 1.14.14.107). Catalysed by ent-kaurenoic acid monooxygenase: 109231433.

[Gibberellin A4/A1 biosynthesis, plants, GA12/GA53 => GA4/GA1 (module M00928, complete in this genome)]
1. Gibberellin A12 => Gibberellin A15 open lactone. Gibberellin A12 + 2-Oxoglutarate + Oxygen <=> Gibberellin A15 open lactone + Succinate + CO2 (R06322, EC 1.14.11.12). Catalysed by gibberellin-44 dioxygenase: 109206792, 109237669, 109241598.
2. Gibberellin A15 open lactone => Gibberellin A24. Gibberellin A15 open lactone + 2-Oxoglutarate + Oxygen <=> Gibberellin A24 + Succinate + CO2 + H2O (R06323, EC 1.14.11.12). Catalysed by gibberellin-44 dioxygenase: 109206792, 109237669, 109241598.
3. Gibberellin A24 => Gibberellin A9. Gibberellin A24 <=> Gibberellin A9 + CO2 (R06326, EC 1.14.11.12). Catalysed by gibberellin-44 dioxygenase: 109206792, 109237669, 109241598.
4. Gibberellin A9 => Gibberellin A4. Gibberellin A9 + 2-Oxoglutarate + Oxygen <=> Gibberellin A4 + Succinate + CO2 (R06336, EC 1.14.11.15). Catalysed by gibberellin 3beta-dioxygenase: 109228365, 109214750.
5. New starting compound: Gibberellin A53 => Gibberellin A44 diacid. Gibberellin A53 + 2-Oxoglutarate + Oxygen <=> Gibberellin A44 diacid + Succinate + CO2 (R05097, EC 1.14.11.12). Catalysed by gibberellin-44 dioxygenase: 109206792, 109237669, 109241598.
6. Gibberellin A44 diacid => Gibberellin A19. Gibberellin A44 diacid + 2-Oxoglutarate + Oxygen <=> Gibberellin A19 + Succinate + CO2 + H2O (R03806, EC 1.14.11.12). Catalysed by gibberellin-44 dioxygenase: 109206792, 109237669, 109241598.
7. Gibberellin A19 => Gibberellin A20. Gibberellin A19 + 2 2-Oxoglutarate + 2 Oxygen <=> Gibberellin A20 + 3 CO2 + 2 Succinate + H2O (R03807, EC 1.14.11.12). Catalysed by gibberellin-44 dioxygenase: 109206792, 109237669, 109241598.
8. Gibberellin A20 => Gibberellin A1. Gibberellin A20 + 2-Oxoglutarate + Oxygen <=> Gibberellin A1 + Succinate + CO2 (R03009, EC 1.14.11.15). Catalysed by gibberellin 3beta-dioxygenase: 109228365, 109214750.

[Further reactions]
(E,E)-Geranyllinalool <=> (E,E)-4,8,12-Trimethyltrideca-1,3,7,11-tetraene. (E,E)-Geranyllinalool + [Reduced NADPH---hemoprotein reductase] + Oxygen <=> (E,E)-4,8,12-Trimethyltrideca-1,3,7,11-tetraene + But-3-en-2-one + [Oxidized NADPH---hemoprotein reductase] + 2 H2O (R10562, EC 1.14.14.58). Catalysed by trimethyltridecatetraene/dimethylnonatriene synthase: 109231518.
ent-7alpha-Hydroxykaur-16-en-19-oic acid => 6beta,7beta-Dihydroxykaurenoic acid. ent-7alpha-Hydroxykaur-16-en-19-oic acid + [Reduced NADPH---hemoprotein reductase] + Oxygen <=> 6beta,7beta-Dihydroxykaurenoic acid + [Oxidized NADPH---hemoprotein reductase] + H2O (R06296, EC 1.14.14.107). Catalysed by ent-kaurenoic acid monooxygenase: 109231433.
Gibberellin A4 => Gibberellin A34. Gibberellin A4 + 2-Oxoglutarate + Oxygen <=> Gibberellin A34 + Succinate + CO2 (R06338, EC 1.14.11.13). Catalysed by gibberellin 2beta-dioxygenase: 109211333, 109211334, 109232773, 109244771, 109208341, 109230707, 109226245, 109227344, 109216824, 109240617, 109240620, 109226348, 109218513, 109222635, 109230998, 109229750.
Gibberellin A34 <=> Gibberellin A34-catabolite (R06342, EC 1.14.11.13). Catalysed by gibberellin 2beta-dioxygenase: 109211333, 109211334, 109232773, 109244771, 109208341, 109230707, 109226245, 109227344, 109216824, 109240617, 109240620, 109226348, 109218513, 109222635, 109230998, 109229750.
Gibberellin A1 => Gibberellin A8. Gibberellin A1 + 2-Oxoglutarate + Oxygen <=> Gibberellin A8 + Succinate + CO2 (R03008, EC 1.14.11.13). Catalysed by gibberellin 2beta-dioxygenase: 109211333, 109211334, 109232773, 109244771, 109208341, 109230707, 109226245, 109227344, 109216824, 109240617, 109240620, 109226348, 109218513, 109222635, 109230998, 109229750.
Gibberellin A8 <=> Gibberellin A8-catabolite (R06345, EC 1.14.11.13). Catalysed by gibberellin 2beta-dioxygenase: 109211333, 109211334, 109232773, 109244771, 109208341, 109230707, 109226245, 109227344, 109216824, 109240617, 109240620, 109226348, 109218513, 109222635, 109230998, 109229750.
Gibberellin A20 => Gibberellin A29. Gibberellin A20 + 2-Oxoglutarate + Oxygen <=> Gibberellin A29 + Succinate + CO2 (R03809, EC 1.14.11.13). Catalysed by gibberellin 2beta-dioxygenase: 109211333, 109211334, 109232773, 109244771, 109208341, 109230707, 109226245, 109227344, 109216824, 109240617, 109240620, 109226348, 109218513, 109222635, 109230998, 109229750.
Gibberellin A29 <=> Gibberellin A29-catabolite (R06344, EC 1.14.11.13). Catalysed by gibberellin 2beta-dioxygenase: 109211333, 109211334, 109232773, 109244771, 109208341, 109230707, 109226245, 109227344, 109216824, 109240617, 109240620, 109226348, 109218513, 109222635, 109230998, 109229750.
Gibberellin A9 => Gibberellin A51. Gibberellin A9 + 2-Oxoglutarate + Oxygen <=> Gibberellin A51 + Succinate + CO2 (R06337, EC 1.14.11.13). Catalysed by gibberellin 2beta-dioxygenase: 109211333, 109211334, 109232773, 109244771, 109208341, 109230707, 109226245, 109227344, 109216824, 109240617, 109240620, 109226348, 109218513, 109222635, 109230998, 109229750.
Gibberellin A51 <=> Gibberellin A51-catabolite (R06343, EC 1.14.11.13). Catalysed by gibberellin 2beta-dioxygenase: 109211333, 109211334, 109232773, 109244771, 109208341, 109230707, 109226245, 109227344, 109216824, 109240617, 109240620, 109226348, 109218513, 109222635, 109230998, 109229750.

[Modules complete in this genome]
Gibberellin A12 biosynthesis, plants, GAPP => GA12 (M00927)
Gibberellin A4/A1 biosynthesis, plants, GA12/GA53 => GA4/GA1 (M00928)
